Lipopolysaccharide biosynthesis - Xanthomonas hortorum pv. gardneri
KEGG pathway xga00540
Organism: Xanthomonas hortorum pv. gardneri (Prokaryotes > Bacteria > other Gammaproteobacteria > Xanthomonas)
Projected from a reference pathway through KEGG orthologs, so not all of it need apply to this organism.
Class: Metabolism > Glycan biosynthesis and metabolism

[KDO2-lipid A biosynthesis, Raetz pathway, LpxL-LpxM type (module M00060, partly present)]
1. UDP-N-acetyl-alpha-D-glucosamine => UDP-3-O-(3-hydroxytetradecanoyl)-N-acetylglucosamine. (3R)-3-Hydroxytetradecanoyl-[acyl-carrier protein] + UDP-N-acetyl-alpha-D-glucosamine <=> Acyl-carrier protein + UDP-3-O-(3-hydroxytetradecanoyl)-N-acetylglucosamine (R04567, EC 2.3.1.129). Catalysed by UDP-N-acetylglucosamine acyltransferase: BI317_08270.
2. UDP-3-O-(3-hydroxytetradecanoyl)-N-acetylglucosamine => UDP-3-O-(3-hydroxytetradecanoyl)-D-glucosamine. UDP-3-O-(3-hydroxytetradecanoyl)-N-acetylglucosamine + H2O <=> UDP-3-O-(3-hydroxytetradecanoyl)-D-glucosamine + Acetate (R04587, EC 3.5.1.108). Catalysed by UDP-3-O-[3-hydroxymyristoyl] N-acetylglucosamine deacetylase: BI317_04760.
3. UDP-3-O-(3-hydroxytetradecanoyl)-D-glucosamine => UDP-2,3-bis(3-hydroxytetradecanoyl)glucosamine. UDP-3-O-(3-hydroxytetradecanoyl)-D-glucosamine + (3R)-3-Hydroxytetradecanoyl-[acyl-carrier protein] <=> UDP-2,3-bis(3-hydroxytetradecanoyl)glucosamine + Acyl-carrier protein (R04550, EC 2.3.1.191). Catalysed by UDP-3-O-[3-hydroxymyristoyl] glucosamine N-acyltransferase: BI317_08280.
4. UDP-2,3-bis(3-hydroxytetradecanoyl)glucosamine => Lipid X. UDP-2,3-bis(3-hydroxytetradecanoyl)glucosamine + H2O <=> UMP + Lipid X (R04549, EC 3.6.1.54). Catalysed by UDP-2,3-diacylglucosamine hydrolase: BI317_05970.
5. UDP-2,3-bis(3-hydroxytetradecanoyl)glucosamine + Lipid X => Lipid A disaccharide. UDP-2,3-bis(3-hydroxytetradecanoyl)glucosamine + Lipid X <=> UDP + Lipid A disaccharide (R04606, EC 2.4.1.182). Catalysed by lipid-A-disaccharide synthase: BI317_08265.
6. Lipid A disaccharide => 2,3,2'3'-Tetrakis(3-hydroxytetradecanoyl)-D-glucosaminyl-1,6-beta-D-glucosamine 1,4'-bisphosphate. ATP + Lipid A disaccharide <=> ADP + 2,3,2'3'-Tetrakis(3-hydroxytetradecanoyl)-D-glucosaminyl-1,6-beta-D-glucosamine 1,4'-bisphosphate (R04657, EC 2.7.1.130). Catalysed by tetraacyldisaccharide 4'-kinase: BI317_12060.
7. 2,3,2'3'-Tetrakis(3-hydroxytetradecanoyl)-D-glucosaminyl-1,6-beta-D-glucosamine 1,4'-bisphosphate => 3-Deoxy-D-manno-octulosonyl-lipid IV(A). 2,3,2'3'-Tetrakis(3-hydroxytetradecanoyl)-D-glucosaminyl-1,6-beta-D-glucosamine 1,4'-bisphosphate + CMP-3-deoxy-D-manno-octulosonate <=> 3-Deoxy-D-manno-octulosonyl-lipid IV(A) + CMP (R04658, EC 2.4.99.12). Catalysed by 3-deoxy-D-manno-octulosonic-acid transferase: BI317_19445.
8. 3-Deoxy-D-manno-octulosonyl-lipid IV(A) => KDO2-lipid IVA. 3-Deoxy-D-manno-octulosonyl-lipid IV(A) + CMP-3-deoxy-D-manno-octulosonate <=> KDO2-lipid IVA + CMP (R05074, EC 2.4.99.13). Catalysed by 3-deoxy-D-manno-octulosonic-acid transferase: BI317_19445.
9. KDO2-lipid IVA => Lauroyl-KDO2-lipid IV(A). Dodecanoyl-[acyl-carrier protein] + KDO2-lipid IVA <=> Lauroyl-KDO2-lipid IV(A) + Acyl-carrier protein (R05146, EC 2.3.1.241). Catalysed by Kdo2-lipid IVA lauroyltransferase/acyltransferase: BI317_19450, BI317_03560.
10. Lauroyl-KDO2-lipid IV(A) => KDO2-lipid A. Reaction R05075. No gene is listed for this step.

[Further reactions]
- 1-Dephospho-KDO2-lipid A => 1-PEtN-KDO2-lipid A. Phosphatidylethanolamine + 1-Dephospho-KDO2-lipid A <=> Diacylglycerol + 1-PEtN-KDO2-lipid A (R12202, EC 2.7.8.43). Catalysed by lipid A ethanolaminephosphotransferase: BI317_07095.
- 4'-Dephosphorylated 1-PEtN-KDO-lipid A => H. pylori KDO-lipid A. 4'-Dephosphorylated 1-PEtN-KDO-lipid A + H2O <=> H. pylori KDO-lipid A + (R)-3-(Tetradecanoyloxy)hexadecanoic acid (R12204, EC 3.1.1.-). Catalysed by lipid A 3-O-deacylase: BI317_20145.
- 3-Deoxy-D-manno-octulosonyl-lipid IV(A) => 4-O-Phospho-alpha-Kdo-(2->6)-lipid IVA. 3-Deoxy-D-manno-octulosonyl-lipid IV(A) + ATP <=> 4-O-Phospho-alpha-Kdo-(2->6)-lipid IVA + ADP (R09767, EC 2.7.1.166). Catalysed by 3-deoxy-D-manno-octulosonic acid kinase: BI317_06440.
- KDO2-lipid A => KDO2-lipid A 1-(2-aminoethyl diphosphate). Phosphatidylethanolamine + KDO2-lipid A <=> Diacylglycerol + KDO2-lipid A 1-(2-aminoethyl diphosphate) (R11555, EC 2.7.8.43). Catalysed by lipid A ethanolaminephosphotransferase: BI317_07095.
- KDO2-lipid A 1-(2-aminoethyl diphosphate) => KDO2-lipid A 1,4'-bis(2-aminoethyl diphosphate). Phosphatidylethanolamine + KDO2-lipid A 1-(2-aminoethyl diphosphate) <=> Diacylglycerol + KDO2-lipid A 1,4'-bis(2-aminoethyl diphosphate) (R11557, EC 2.7.8.43). Catalysed by lipid A ethanolaminephosphotransferase: BI317_07095.
- KDO2-lipid A => 3'-O-Deacylated KDO2-lipid A. KDO2-lipid A + H2O <=> 3'-O-Deacylated KDO2-lipid A + (R)-3-(Tetradecanoyloxy)tetradecanoic acid (R12196, EC 3.1.1.-). Catalysed by lipid A 3-O-deacylase: BI317_20145.
- KDO2-lipid A => (S)-2-Hydroxymyristate-modified lipid A. KDO2-lipid A + 2-Oxoglutarate + Oxygen <=> (S)-2-Hydroxymyristate-modified lipid A + Succinate + CO2 (R12210, EC 1.14.11.-). Catalysed by beta-hydroxylase: BI317_21965.
- D-Arabinose 5-phosphate => 3-Deoxy-D-manno-octulosonate 8-phosphate. 3-Deoxy-D-manno-octulosonate 8-phosphate + Orthophosphate <=> Phosphoenolpyruvate + D-Arabinose 5-phosphate + H2O (R03254, EC 2.5.1.55). Catalysed by 2-dehydro-3-deoxyphosphooctonate aldolase (KDO 8-P synthase): BI317_14495.
- 3-Deoxy-D-manno-octulosonate 8-phosphate => 3-Deoxy-D-manno-octulosonate. 3-Deoxy-D-manno-octulosonate 8-phosphate + H2O <=> 3-Deoxy-D-manno-octulosonate + Orthophosphate (R03350, EC 3.1.3.45). Catalysed by 3-deoxy-D-manno-octulosonate 8-phosphate phosphatase (KDO 8-P phosphatase): BI317_11145.
- 3-Deoxy-D-manno-octulosonate => CMP-3-deoxy-D-manno-octulosonate. CTP + 3-Deoxy-D-manno-octulosonate <=> Diphosphate + CMP-3-deoxy-D-manno-octulosonate (R03351, EC 2.7.7.38). Catalysed by 3-deoxy-manno-octulosonate cytidylyltransferase (CMP-KDO synthetase): BI317_12070.
- Octadecanoyl-[acyl-carrier protein] + H. pylori KDO2-lipid IVA <=> Stearoyl-KDO2-lipid IVA + Acyl-carrier protein (R12193, EC 2.3.1.-). Catalysed by Kdo2-lipid IVA lauroyltransferase/acyltransferase: BI317_19450, BI317_03560.
- D-Arabinose 5-phosphate <=> D-Ribulose 5-phosphate (R01530, EC 5.3.1.13). Catalysed by arabinose-5-phosphate isomerase: BI317_11150.
- 3-Deoxy-D-manno-octulosonyl-lipid IV(A) + CMP-3-deoxy-D-manno-octulosonate <=> Di[3-deoxy-D-manno-octulosonyl]-lipid IV(A) + CMP (R06285, EC 2.4.99.13). Catalysed by 3-deoxy-D-manno-octulosonic-acid transferase: BI317_19445.

[Other genes on the map]
- BI317_03520: polymerase [K02847; EC 2.4.99.26]
